# Cellular respiration > pyruvate oxidation > mitochondrial pyruvate dehydrogenase complex > regulation

Organism: Manihot esculenta
Source: MapMan bin assignment (MapMan store resource 540)

Cellular respiration > pyruvate oxidation > mitochondrial pyruvate dehydrogenase complex > regulation > pyruvate dehydrogenase kinase (1):
LOC110611773

Identifier: 2.2.1.4
Parent bin: Cellular respiration > pyruvate oxidation > mitochondrial pyruvate dehydrogenase complex
Child terms with annotated genes: Cellular respiration > pyruvate oxidation > mitochondrial pyruvate dehydrogenase complex > regulation > pyruvate dehydrogenase kinase (1)
